Carbohydrate-active enzymes of one genome, by CAZy family (locus or protein name [GenBank protein]).
Glycoside Hydrolases (GH) in 54 proteins; GlycosylTransferases (GT) in 71 proteins; Polysaccharide Lyases (PL) in 1 proteins; Carbohydrate Esterases (CE) in 5 proteins; Carbohydrate-Binding Modules (CBM) in 9 proteins

GH1 (1): CDO24_00815 [ASP96105.1]
GH2 (2): CDO24_24880 [ASQ00603.1]; CDO24_13130 [ASP99373.1]
GH3 (1): CDO24_10915 [ASP97910.1]
GH4 (3): CDO24_24840 [ASQ00595.1]; CDO24_23460 [ASQ00346.1]; CDO24_24815 [ASQ00591.1]
GH13 (4): CDO24_16535 [ASP98902.1]; CDO24_25390 [ASQ00692.1]; CDO24_24440 [ASQ00522.1]; CDO24_06510 [ASP97117.1]
GH15 (1): CDO24_31890 [ASQ01901.1]
GH16 (3): CDO24_22240 [ASQ00141.1]; CDO24_29640 [ASQ01522.1]; CDO24_22365 [ASQ00164.1]
GH19 (1): CDO24_14255 [ASP98491.1]
GH20 (1): CDO24_21085 [ASP99928.1]
GH23 (4): CDO24_15430 [ASP98702.1]; CDO24_08440 [ASP97461.1]; CDO24_11115 [ASP99350.1]; CDO24_15405 [ASP98697.1]
GH25 (3): CDO24_20325 [ASP99790.1]; CDO24_07435 [ASP99312.1]; CDO24_15450 [ASP98706.1]
GH26 (1): CDO24_19010 [ASP99592.1]
GH33 (1): CDO24_25630 [ASQ00990.1]
GH42 (1): CDO24_22420 [ASQ00953.1]
GH43+CBM91 (1): CDO24_13085 [ASP99372.1]
GH51 (1): CDO24_22195 [ASQ00132.1]
GH63 (1): CDO24_22430 [ASQ00176.1]
GH94 (1): CDO24_33005 [ASQ02034.1]
GH102 (1): CDO24_02910 [ASP96478.1]
GH103 (5): CDO24_04090 [ASP96686.1]; CDO24_15455 [ASP98707.1]; CDO24_02730 [ASP96445.1]; CDO24_28180 [ASQ01290.1]; CDO24_00380 [ASP96035.1]
GH127 (1): CDO24_24725 [ASQ00573.1]
GH144 (2): CDO24_15900 [ASP98792.1]; CDO24_33000 [ASQ02033.1]
GH148 (1): CDO24_23670 [ASQ00381.1]
GH154 (1): CDO24_19390 [ASP99654.1]
GH172 (1): CDO24_26045 [ASQ00814.1]
GH176 (1): CDO24_25475 [ASQ00707.1]
GHnc (4): CDO24_06405 [ASP97097.1]; CDO24_13605 [ASP98378.1]; CDO24_31810 [ASQ01892.1]; CDO24_16065 [ASP98820.1]
GT1 (2): CDO24_20810 [ASQ00937.1]; CDO24_20800 [ASP99875.1]
GT2 (20): CDO24_22385 [ASQ00168.1]; CDO24_22330 [ASQ00158.1]; CDO24_13615 [ASP98380.1]; CDO24_22375 [ASQ00166.1]; CDO24_22380 [ASQ00167.1]; CDO24_19000 [ASP99590.1]; CDO24_18675 [ASP99533.1]; CDO24_06480 [ASP97112.1]; CDO24_31290 (NodC) [ASQ01813.1]; CDO24_08345 [ASP97444.1]; CDO24_19645 [ASP99690.1]; CDO24_23675 [ASQ00382.1]; CDO24_22320 [ASQ00156.1]; CDO24_21400 [ASP99985.1]; CDO24_21235 [ASP99954.1]; CDO24_24250 [ASQ00486.1]; CDO24_19675 [ASP99695.1]; CDO24_19985 [ASP99736.1]; CDO24_11160 [ASP99351.1]; CDO24_21240 [ASP99955.1]
GT2+GT4 (1): CDO24_21435 [ASP99992.1]
GT4 (20): CDO24_21390 [ASP99983.1]; CDO24_22065 [ASQ00108.1]; CDO24_21425 [ASP99990.1]; CDO24_09330 [ASP97620.1]; CDO24_26090 [ASQ00823.1]; CDO24_11165 [ASP97954.1]; CDO24_20745 [ASP99865.1]; CDO24_23695 [ASQ00386.1]; CDO24_11170 [ASP97955.1]; CDO24_09345 [ASP97623.1]; CDO24_20650 [ASQ00930.1]; CDO24_20805 [ASP99876.1]; CDO24_25480 [ASQ00708.1]; CDO24_20695 [ASP99858.1]; CDO24_11175 [ASP97956.1]; CDO24_19650 [ASP99691.1]; CDO24_21375 [ASP99980.1]; CDO24_23685 [ASQ00384.1]; CDO24_20735 [ASQ00935.1]; CDO24_20645 [ASP99851.1]
GT4+GT2 (1): CDO24_19705 [ASP99700.1]
GT5 (2): CDO24_24100 [ASQ00459.1]; CDO24_00575 [ASP96064.1]
GT8 (1): CDO24_00055 [ASP95977.1]
GT19 (1): CDO24_10820 [ASP97892.1]
GT20 (1): CDO24_33705 (OtsA) [ASQ02145.1]
GT28 (1): CDO24_15345 (MurG) [ASP98687.1]
GT30 (1): CDO24_07120 [ASP97224.1]
GT35 (1): CDO24_00560 [ASP99216.1]
GT51 (6): CDO24_08185 [ASP97414.1]; CDO24_20955 (PbpC) [ASP99903.1]; CDO24_03805 [ASP96638.1]; CDO24_28570 [ASQ01350.1]; CDO24_09875 [ASP97718.1]; CDO24_02495 [ASP96402.1]
GT73 (1): CDO24_19565 [ASP99680.1]
GT83 (2): CDO24_08340 [ASP97443.1]; CDO24_19575 [ASQ00913.1]
GT84+GH189+GH94 (1): CDO24_02570 [ASP96414.1]
GT107 (2): CDO24_20020 [ASP99740.1]; CDO24_20050 [ASP99746.1]
GT119 (1): CDO24_15350 (FtsW) [ASP98688.1]
GTnc (4): CDO24_07280 [ASP97254.1]; CDO24_19545 [ASP99677.1]; CDO24_26085 [ASQ00822.1]; CDO24_19695 [ASP99699.1]
PL1 (1): CDO24_20680 (fragment) [ASQ00932.1]
CE4 (3): CDO24_22825 [ASQ00243.1]; CDO24_31285 (NodB) [ASQ01812.1]; CDO24_20895 [ASP99892.1]
CE9 (1): CDO24_03915 (NagA) [ASP96656.1]
CE11 (1): CDO24_15300 [ASP98678.1]
CBM48+GH13 (4): CDO24_23380 (TreZ) [ASQ00332.1]; CDO24_23375 (GlgX) [ASQ00331.1]; CDO24_00565 [ASP96062.1]; CDO24_00590 (GlgX) [ASP96066.1]
CBM50 (3): CDO24_08750 [ASP97516.1]; CDO24_03100 [ASP96514.1]; CDO24_00350 [ASP96029.1]
CBM50+CBM50 (1): CDO24_10970 [ASP97920.1]

This is Sinorhizobium meliloti KH46.